A KEGG organism pathway
Organism: Stratiformator vulcanicus (Prokaryotes > Bacteria > Planctomycetota > Stratiformator)
Projected from a reference pathway through KEGG orthologs, so not all of it need apply to this organism.
Only part of this genome's gene assignments is listed here.

Genes:
- epsE_3 (Pan189_05340): Type II secretion system protein E [K02454; EC 7.4.2.8]
- epsE_6 (Pan189_23250): Type II secretion system protein E [K02454; EC 7.4.2.8]
- epsF_1 (Pan189_05270): general secretion pathway protein F [K02455]
- gspF_1 (Pan189_05280): general secretion pathway protein F [K02455]
- gspF_3 (Pan189_23260): general secretion pathway protein F [K02455]
- xcpT_12 (Pan189_23270): general secretion pathway protein G [K02456]
- Pan189_05410: preprotein translocase subunit SecA [K03070; EC 7.4.2.8]
- Pan189_13130: preprotein translocase subunit SecA [K03070; EC 7.4.2.8]
- Pan189_19590: preprotein translocase subunit SecA [K03070; EC 7.4.2.8]
- Pan189_38960: preprotein translocase subunit SecA [K03070; EC 7.4.2.8]
- Pan189_38670: preprotein translocase subunit SecG [K03075]
- secY (Pan189_18860): Protein translocase subunit SecY [K03076]
- ffh (Pan189_17300): Signal recognition particle protein [K03106; EC 3.6.5.4]
- ftsY (Pan189_07560): Signal recognition particle receptor FtsY [K03110]
- tatA (Pan189_25860): Sec-independent protein translocase protein TatA [K03116]
- tatC2 (Pan189_38450): sec-independent protein translocase protein TatC [K03118]
- Pan189_22160: preprotein translocase subunit YajC [K03210]
- Pan189_02670: Outer membrane efflux protein [K12340]

This pathway is Bacterial secretion system - Stratiformator vulcanicus.
KEGG pathway svp03070
Class: Environmental Information Processing > Membrane transport

Gram-negative bacteria secrete a wide range of proteins whose functions include biogenesis of organelles, such as pilli and flagella, nutrient acquisition, virulence, and efflux of drugs and other toxins. Six distinct secretion systems have been shown to mediate protein export through the inner and outer membranes of Gram-negative bacteria. These pathways are highly conserved throughout the Gram-negative bacterial species. In Gram-positive bacteria, secreted proteins are commonly translocated across the single membrane by the Sec pathway or the two-arginine (Tat) pathway.
